A KEGG organism pathway
Organism: Corynebacterium hindlerae (Prokaryotes > Bacteria > Actinomycetota > Corynebacterium)
Derived from the reference map by orthology, which does not show that the pathway is active here.

Reaction sequence 1
(1) Catechol => cis,cis-Muconate. Catechol + Oxygen <=> cis,cis-Muconate (R00817, EC 1.13.11.1). Catalysed by catechol 1,2-dioxygenase: catA (J5O04_00805).
(2) cis,cis-Muconate <=> (S)-5-Oxo-2,5-dihydrofuran-2-acetate (R06989, EC 5.5.1.1). Catalysed by muconate cycloisomerase: J5O04_00800.
(3) (S)-5-Oxo-2,5-dihydrofuran-2-acetate <=> 2-Oxo-2,3-dihydrofuran-5-acetate (R06990, EC 5.3.3.4). Catalysed by muconolactone D-isomerase: catC (J5O04_00795).
(4) 2-Oxo-2,3-dihydrofuran-5-acetate => 3-Oxoadipate. 2-Oxo-2,3-dihydrofuran-5-acetate + H2O <=> 3-Oxoadipate (R02991, EC 3.1.1.24). Catalysed by 3-oxoadipate enol-lactonase: pcaD (J5O04_00785), pcaD (J5O04_11150).

Further reactions
* Cyclohexane-1-carboxylate => trans-4-Hydroxycyclohexanecarboxylate. Cyclohexane-1-carboxylate + 2 Reduced ferredoxin + Oxygen + 2 H+ <=> trans-4-Hydroxycyclohexanecarboxylate + 2 Oxidized ferredoxin + H2O (R13327, EC 1.14.15.40). Catalysed by 3-phenylpropionate/trans-cinnamate dioxygenase ferredoxin reductase component: J5O04_05670.
* 2-Hydroxy-2,4-pentadienoate => 4-Hydroxy-2-oxopentanoate. 2-Hydroxy-2,4-pentadienoate + H2O <=> 4-Hydroxy-2-oxopentanoate (R02601, EC 4.2.1.80). Catalysed by 2-keto-4-pentenoate hydratase: J5O04_05640.
* 4-Hydroxy-2-oxopentanoate => Acetaldehyde + Pyruvate. Acetaldehyde + Pyruvate <=> 4-Hydroxy-2-oxopentanoate (R00750, EC 4.1.3.39). Catalysed by 4-hydroxy 2-oxovalerate aldolase: dmpG (J5O04_05650).
* Acetaldehyde <=> Acetyl-CoA. Acetaldehyde + CoA + NAD+ <=> Acetyl-CoA + NADH + H+ (R00228, EC 1.2.1.10). Catalysed by acetaldehyde dehydrogenase: J5O04_05645.
* Glutaryl-CoA => Crotonoyl-CoA. Glutaryl-CoA + Electron-transferring flavoprotein <=> Crotonoyl-CoA + Reduced electron-transferring flavoprotein + CO2 (R02488, EC 1.3.8.6). Catalysed by glutaryl-CoA dehydrogenase: J5O04_00190, J5O04_00280.
* Crotonoyl-CoA => (S)-3-Hydroxybutanoyl-CoA. (S)-3-Hydroxybutanoyl-CoA <=> Crotonoyl-CoA + H2O (R03026, EC 4.2.1.17). Catalysed by enoyl-CoA hydratase: J5O04_00355.
* (S)-3-Hydroxybutanoyl-CoA => Acetoacetyl-CoA. (S)-3-Hydroxybutanoyl-CoA + NADP+ <=> Acetoacetyl-CoA + NADPH + H+ (R01976, EC 1.1.1.157). Catalysed by 3-hydroxybutyryl-CoA dehydrogenase: J5O04_01915.
* Acetoacetyl-CoA => Acetyl-CoA. 2 Acetyl-CoA <=> CoA + Acetoacetyl-CoA (R00238, EC 2.3.1.9). Catalysed by acetyl-CoA C-acetyltransferase: J5O04_00365, J5O04_00780.
* Benzoate => (1R,6S)-1,6-Dihydroxycyclohexa-2,4-diene-1-carboxylate. Benzoate + NADH + H+ + Oxygen <=> (1R,6S)-1,6-Dihydroxycyclohexa-2,4-diene-1-carboxylate + NAD+ (R05621, EC 1.14.12.10). Catalysed by benzoate/toluate 1,2-dioxygenase subunit alpha: benA (J5O04_00810); benzoate/toluate 1,2-dioxygenase subunit beta: benB (J5O04_00815); benzoate/toluate 1,2-dioxygenase reductase component: J5O04_00820.
* (1R,6S)-1,6-Dihydroxycyclohexa-2,4-diene-1-carboxylate => Catechol. (1R,6S)-1,6-Dihydroxycyclohexa-2,4-diene-1-carboxylate + NAD+ <=> Catechol + NADH + CO2 + H+ (R00813, EC 1.3.1.25). Catalysed by dihydroxycyclohexadiene carboxylate dehydrogenase: J5O04_00825.
* Benzoate => (1R,6S)-1,6-Dihydroxycyclohexa-2,4-diene-1-carboxylate. Benzoate + NADPH + H+ + Oxygen <=> (1R,6S)-1,6-Dihydroxycyclohexa-2,4-diene-1-carboxylate + NADP+ (R05622, EC 1.14.12.10). Catalysed by benzoate/toluate 1,2-dioxygenase subunit alpha: benA; benzoate/toluate 1,2-dioxygenase subunit beta: benB; benzoate/toluate 1,2-dioxygenase reductase component: J5O04_00820.

Name of this pathway: Benzoate degradation - Corynebacterium hindlerae
KEGG pathway chin00362
Class: Metabolism > Xenobiotics biodegradation and metabolism

Modules complete in this genome
* Benzoate degradation, benzoate => catechol / methylbenzoate => methylcatechol (M00551)
* Catechol ortho-cleavage, catechol => 3-oxoadipate (M00568)
